# Amino acid metabolism > biosynthesis > aspartate family > aspartate-derived amino acids > methionine > transsulfuration pathway > cystathionine gamma-synthase

Organism: Magnolia biondii
Source: MapMan bin assignment (PLAZA 5.0)

Genes assigned to this bin (1):
- MBI05_g05246_MAGBIO

Identifier: 4.1.2.2.6.1.1
Parent bin: Amino acid metabolism > biosynthesis > aspartate family > aspartate-derived amino acids > methionine > transsulfuration pathway
